RNA processing > pre-mRNA splicing > spliceosome assembly and disassembly > Intron-Lariat Spliceosome (ILS) complex > component STIPL
Brassica oleracea, MapMan bin assignment (PLAZA 5.0)

Identifier: 16.2.7.3.2
Parent bin: RNA processing > pre-mRNA splicing > spliceosome assembly and disassembly > Intron-Lariat Spliceosome (ILS) complex

Genes assigned to this bin (2):
- BolC5t30253H
- BolC8t51957H
